Organism: Sakesphorus luctuosus. Proteins placed by automatic annotation (unreviewed entries).

Member. Genes: Inpp4b_0 (SAKLUC_R04187, A0A7K8YKA2)
  1D-myo-inositol 3,4-bisphosphate + H2O = 1D-myo-inositol 3-phosphate + phosphate [RHEA:43388]
Member. Genes: Inpp4a (SAKLUC_R12446, A0A7K8YDR4)
  1D-myo-inositol 1,3,4-trisphosphate + H2O = 1D-myo-inositol 1,3-bisphosphate + phosphate [RHEA:43392]
  1D-myo-inositol 3,4-bisphosphate + H2O = 1D-myo-inositol 3-phosphate + phosphate [RHEA:43388]

Pathway: phosphatidylinositol signaling pathway (signal transduction) in Sakesphorus luctuosus.
